Organism: Thermoactinomyces intermedius. Proteins placed by automatic annotation (unreviewed entries).

Sub-pathway: acetyl-CoA from myo-inositol
Step 2 of 7: myo-inosose-2 dehydratase (EC 4.2.1.44). Genes: iolE (I8U20_05490, A0A8I1DFF2)
  scyllo-inosose = 3D-3,5/4-trihydroxycyclohexane-1,2-dione + H2O [RHEA:14065]
Step 3 of 7: 3D-(3,5/4)-trihydroxycyclohexane-1,2-dione acylhydrolase (decyclizing) (EC 3.7.1.22). Genes: iolD (I8U20_05495, A0A8I1A3A1)
  3D-3,5/4-trihydroxycyclohexane-1,2-dione + H2O = 5-deoxy-D-glucuronate + H(+) [RHEA:25836]
Step 5 of 7: 5-dehydro-2-deoxygluconokinase (EC 2.7.1.92). Genes: iolC (I8U20_05505, A0A8I1A4Q2)
  5-dehydro-2-deoxy-D-gluconate + ATP = 6-phospho-5-dehydro-2-deoxy-D-gluconate + ADP + H(+) [RHEA:13497]
Step 7 of 7: methylmalonate-semialdehyde dehydrogenase (CoA acylating) (EC 1.2.1.27). Genes: iolA (I8U20_05500, A0A8I1AEX0)
  3-oxopropanoate + NAD(+) + CoA + H2O = hydrogencarbonate + acetyl-CoA + NADH + H(+) [RHEA:76615]
  2-methyl-3-oxopropanoate + NAD(+) + CoA + H2O = propanoyl-CoA + hydrogencarbonate + NADH + H(+) [RHEA:20804]

Pathway: myo-inositol degradation into acetyl-CoA (polyol metabolism) in Thermoactinomyces intermedius.
